Organism: Achromobacter agilis. Proteins placed by automatic annotation (unreviewed entries).

Sub-pathway: acetoacetate from (S)-3-hydroxy-3-methylglutaryl-CoA
Step 1 of 1: hydroxymethylglutaryl-CoA lyase (EC 4.1.3.4). Genes: liuE (AGI3411_00127, A0A446C243)
  (3S)-3-hydroxy-3-methylglutaryl-CoA = acetoacetate + acetyl-CoA [RHEA:24404]

Pathway: (S)-3-hydroxy-3-methylglutaryl-CoA degradation (metabolic intermediate metabolism) in Achromobacter agilis.
